Biotin metabolism in Bacillus licheniformis ERR2230161
Subsystem of AGORA2 Bacillus licheniformis ERR2230161, a genome-scale metabolic model of Bacillus licheniformis ERR2230161, version 2.01. It holds 5 reactions and 7 genes.

- L-alanine + H+ + Pimeloyl-CoA <=> 8-Amino-7-oxononanoate + CO2 + CoA in the cytosol. 8-amino-7-oxononanoate synthase (EC 2.3.1.47), encoded by ERR2230161.contigs.RAST.CDS.1258.
- 8-Amino-7-oxononanoate + S-Adenosyl-L-methionine <=> S-Adenosyl-4-methylthio-2-oxobutanoate + 7,8-Diaminononanoate in the cytosol. adenosylmethionine-8-amino-7-oxononanoate transaminase (EC 2.6.1.62), encoded by ERR2230161.contigs.RAST.CDS.1257.
- ATP + CO2 + 7,8-Diaminononanoate => ADP + Dethiobiotin + 3 H+ + phosphate in the cytosol. dethiobiotin synthase (EC 6.3.3.3), encoded by ERR2230161.contigs.RAST.CDS.1259.
- S-Adenosyl-L-methionine + Dethiobiotin + Sulfur => Biotin + 5-Deoxyadenosine + H+ + L-methionine in the cytosol. Biotin synthase (EC 2.8.1.6), encoded by ERR2230161.contigs.RAST.CDS.1260.
- Holocarboxylase (biotin covalent bound to Lys residue of apoC) + ATP + Bicarbonate => ADP + Carboxybiotin-carboxyl-carrier protein + H+ + phosphate in the cytosol. biotin-carboxyl-carrier-protein:carbon-dioxide ligase (ADP-forming), encoded by unknown gene and ERR2230161.contigs.RAST.CDS.3552 and ERR2230161.contigs.RAST.CDS.2147 and ERR2230161.contigs.RAST.CDS.3553.